trans, trans-farnesyl diphosphate biosynthesis

Organism: Spirodela polyrhiza
Source: SpirodelaCyc enzyme list, placed on PMN pathways by enzyme name (computationally predicted pathway/genome database)

Identifier: PWY-5123
Synonyms: FPP biosynthesis
Pathway class: All-Trans-Farnesyl-PP-Biosynthesis
Part of: superpathway of geranylgeranyldiphosphate biosynthesis I (via mevalonate); superpathway of geranylgeranyl diphosphate biosynthesis II (via MEP)
Linked pathways: prenyl diphosphate -> methylerythritol phosphate pathway I
Evidence in the reference record: experimental

Summary (from the reference record of this pathway):
General Information: Farnesyl pyrophosphate (FPP) is a crucial compound involved in the biosynthesis of a variety of terpenoids including sesquiterpenoids and sterols. Moreover, FPP is also used in posttranslational modifications of proteins (farnesylation) which is believed to act as a membrane attachment device. The biosynthesis of FPP is largely thought to occur in the cytosol where sesquiterpenoids and sterols are produced. This cytosolic FPP is synthesized from the condensation of DMAPP (dimethylallyl pyrophosphate) and two molecules of IPP (isopentenyl pyrophosphate) originating from the mevalonate pathway I [PMID 16179482, 11289612]. However, FPP is also found in other plant organelles (plastids and mitochondria [PMID 14630967, 16179482]) where IPP and DMAPP may also originate from the methylerythritol phosphate pathway I instead of the mevalonate pathway. The synthesis of FPP is the result of two head-to-tail condensation reactions: first GPP (geranyl pyrophosphate) is formed from the condensation of DMAPP and IPP; another IPP molecule is then added to form FPP.

Reactions in order:
1. prenyl diphosphate <=> 3-methylbut-3-en-1-yl diphosphate (EC 5.3.3.2; IPPISOM-RXN)
   enzyme: isopentenyl-diphosphate Delta-isomerase, encoded by SPIPO12G0049600, SPIPO9G0066500
2. prenyl diphosphate + 3-methylbut-3-en-1-yl diphosphate => geranyl diphosphate + diphosphate (EC 2.5.1.1; GPPSYN-RXN)
   enzyme: geranyl diphosphate synthase, encoded by SPIPO20G0037700, SPIPO11G0066300
3. geranyl diphosphate + 3-methylbut-3-en-1-yl diphosphate => (2E,6E)-farnesyl diphosphate + diphosphate (EC 2.5.1.10; FPPSYN-RXN)
   enzyme: farnesyl diphosphate synthase, encoded by SPIPO5G0021100
   follows step 1

Genes (5): SPIPO12G0049600, SPIPO9G0066500, SPIPO20G0037700, SPIPO11G0066300, SPIPO5G0021100
